Organism: Rhynchosporium agropyri. Proteins placed by automatic annotation (unreviewed entries).

Sub-pathway: alpha-D-mannose 1-phosphate from D-fructose 6-phosphate
Step 1 of 2: mannose-6-phosphate isomerase (EC 5.3.1.8). Genes: RAG0_07769 (A0A1E1KN36), RAG0_09084 (A0A1E1KTU2)
  D-mannose 6-phosphate = D-fructose 6-phosphate [RHEA:12356]

Sub-pathway: GDP-alpha-D-mannose from alpha-D-mannose 1-phosphate (GTP route)
Step 1 of 1: mannose-1-phosphate guanylyltransferase (EC 2.7.7.13). Genes: RAG0_05069 (A0A1E1KBJ4)
  alpha-D-mannose 1-phosphate + GTP + H(+) = GDP-alpha-D-mannose + diphosphate [RHEA:15229]

Pathway: GDP-alpha-D-mannose biosynthesis (nucleotide-sugar biosynthesis) in Rhynchosporium agropyri.
